Folate biosynthesis in Shewanella putrefaciens (strain CN-32 / ATCC BAA-453)
Subsystem of Path2Models BMID000000141280, a genome-scale metabolic model of Shewanella putrefaciens (strain CN-32 / ATCC BAA-453). It holds 27 reactions and 30 genes.
The model assigns no subsystems; reactions are grouped by the KEGG pathway of their KEGG reaction, so a group may be only a fragment of its pathway. Arrows are two-way because the pipeline did not curate directions.

1. dihydrofolate:NAD+ oxidoreductase (MNXR14999_i), EC 1.5.1.3
   H(+) + NADH(2-) + folate ⇌ dihydrofolate(2-) + NAD(+)  (intracellular)
   Genes: Sputcn32_0984
   KEGG R02235

2. 5,6,7,8-tetrahydrofolate:NAD+ oxidoreductase (MNXR14705_i), EC 1.5.1.3
   H(+) + NADH(2-) + dihydrofolate(2-) ⇌ (6S)-5,6,7,8-tetrahydrofolate + NAD(+)  (intracellular)
   Genes: Sputcn32_0984 or Sputcn32_3217
   KEGG R00936

3. 5,6,7,8-tetrahydrofolate:NAD+ oxidoreductase (MNXR14706_i), EC 1.5.1.3
   2 H(+) + 2 NADH(2-) + folate ⇌ (6S)-5,6,7,8-tetrahydrofolate + 2 NAD(+)  (intracellular)
   Genes: Sputcn32_0984
   KEGG R00937

4. 5,6,7,8-tetrahydrofolate:NADP+ oxidoreductase (MNXR1561_i), EC 1.5.1.3
   H(+) + dihydrofolate(2-) + NADPH ⇌ NADP(+) + (6S)-5,6,7,8-tetrahydrofolate  (intracellular)
   Genes: Sputcn32_0984 or Sputcn32_3217 or MetaCyc_GHAP_1000_MONOMER
   KEGG R00939

5. dihydrofolate:NADP+ oxidoreductase (MNXR2269_i), EC 1.5.1.3
   H(+) + NADPH + folate ⇌ dihydrofolate(2-) + NADP(+)  (intracellular)
   Genes: Sputcn32_0984
   KEGG R02236

6. 7,8-dihydropteroate:L-glutamate ligase (ADP-forming) (MNXR32670_i), EC 6.3.2.12, 6.3.2.17
   H(+) + dihydrofolate(2-) + ADP + phosphate ⇌ ATP + L-glutamate + 7,8-dihydropteroate  (intracellular)
   Genes: Sputcn32_2440 or MetaCyc_GHAP_2507_MONOMER
   KEGG R02237

7. 2-amino-4-hydroxy-6-hydroxymethyl-7,8-dihydropteridine-diphosphate:4-aminobenzoate 2-amino-4-hydroxydihydropteridine-6-methenyltransferase (MNXR55231_i), EC 2.5.1.15
   2-Amino-4-hydroxy-6-hydroxymethyl-7,8-dihydropteridine diphosphate + 4-aminobenzoate ⇌ diphosphate(3-) + 7,8-dihydropteroate  (intracellular)
   Genes: Sputcn32_2840 or MetaCyc_GHAP_2937_MONOMER
   KEGG R03067

8. 2-amino-4-hydroxy-6-hydroxymethyl-7,8-dihydropteridine:4-aminobenzoate 2-amino-4-hydroxydihydropteridine-6-methenyltransferase (MNXR1587_i), EC 2.5.1.15
   H2O + 7,8-dihydropteroate ⇌ 4-aminobenzoate + 2-amino-6-(hydroxymethyl)-7,8-dihydropteridin-4-ol  (intracellular)
   Genes: Sputcn32_2840
   KEGG R03066

9. ATP:2-amino-4-hydroxy-6-hydroxymethyl-7,8-dihydropteridine 6'-pyrophosphotransferase (MNXR55638_i), EC 2.7.6.3
   H(+) + 2-Amino-4-hydroxy-6-hydroxymethyl-7,8-dihydropteridine diphosphate + AMP ⇌ ATP + 2-amino-6-(hydroxymethyl)-7,8-dihydropteridin-4-ol  (intracellular)
   Genes: Sputcn32_1111 or Sputcn32_3131 or MetaCyc_GHAP_1134_MONOMER or MetaCyc_GHAP_3236_MONOMER
   KEGG R03503

10. 2-amino-4-hydroxy-6-(D-erythro-1,2,3-trihydroxypropyl)-7,8-dihydropteridine glycolaldehyde-lyase (MNXR1567_i), EC 4.1.2.25
   7,8-dihydroneopterin ⇌ glycolaldehyde + 2-amino-6-(hydroxymethyl)-7,8-dihydropteridin-4-ol  (intracellular)
   Genes: Sputcn32_1110 or MetaCyc_GHAP_1133_MONOMER
   KEGG R03504

11. 4-amino-4-deoxychorismate pyruvate-lyase (MNXR467_i), EC 4.1.3.38
   H(+) + pyruvate + 4-aminobenzoate ⇌ 4-amino-4-deoxychorismate(1-)  (intracellular)
   Genes: Sputcn32_2216 or MetaCyc_GHAP_2277_MONOMER
   KEGG R05553

12. chorismate:L-glutamine aminotransferase (MNXR30623_i), EC 2.6.1.85
   chorismate(2-) + L-glutamine zwitterion ⇌ 4-amino-4-deoxychorismate(1-) + L-glutamate  (intracellular)
   Genes: Sputcn32_0641 or Sputcn32_1806 or MetaCyc_GHAP_1852_MONOMER
   KEGG R01716

13. Tetrahydrofolyl-[Glu](n):L-glutamate gamma-ligase (ADP-forming) (MNXR36005_i), EC 6.3.2.17
   Tetrahydrofolyl-[Glu](n) + ATP + L-glutamate ⇌ Tetrahydrofolyl-[Glu](n) + ADP + phosphate  (intracellular)
   Genes: Sputcn32_2440
   KEGG R04241

14. Tetrahydrofolate:L-glutamate gamma-ligase (ADP-forming) (MNXR55940_i), EC 6.3.2.17
   ATP + (6S)-5,6,7,8-tetrahydrofolate + L-glutamate ⇌ a tetrahydrofolate-glutamate + ADP + phosphate  (intracellular)
   Genes: Sputcn32_2440
   KEGG R00942

15. GTP 8,9-lyase (cyclic pyranopterin monophosphate-forming) (MNXR61132_i), EC 4.1.99.18
   H2O + GTP ⇌ diphosphate(3-) + cyclic pyranopterin monophosphate hydrate  (intracellular)
   Genes: Sputcn32_0389 or Sputcn32_0390 or Sputcn32_3884
   KEGG R09394

16. R09395 (MNXR61133_i)
   cyclic pyranopterin monophosphate hydrate + 2 a sulfur acceptor ⇌ Molybdopterin  (intracellular)
   Genes: Sputcn32_0391 or Sputcn32_0392
   KEGG R09395

17. R04638 (MNXR1717_i), EC 3.6.1.-, 3.6.1.n4
   H2O + 7,8-dihydroneopterin 3'-triphosphate(4-) ⇌ H(+) + diphosphate(3-) + 7,8-dihydroneopterin 3'-phosphate(2-)  (intracellular)
   KEGG R04638

18. R04621 (MNXR1716_i), EC 3.6.1.-
   phosphate + 7,8-dihydroneopterin ⇌ 7,8-dihydroneopterin 3'-phosphate(2-) + H2O  (intracellular)
   KEGG R04621

19. 5,6,7,8-tetrahydrofolate:NADP+ oxidoreductase (MNXR14707_i), EC 1.5.1.3
   2 H(+) + 2 NADPH + folate ⇌ 2 NADP(+) + (6S)-5,6,7,8-tetrahydrofolate  (intracellular)
   Genes: Sputcn32_0984
   KEGG R00940

20. 7-aminomethyl-7-carbaguanine:NADP+ oxidoreductase (MNXR8748_i), EC 1.7.1.13
   3 H(+) + 7-cyano-7-deazaguanine + 2 NADPH ⇌ 7-ammoniomethyl-7-deazaguanine + 2 NADP(+)  (intracellular)
   Genes: Sputcn32_1329 or MetaCyc_GHAP_1353_MONOMER
   KEGG R07605

21. 2-Amino-4-hydroxy-6-(erythro-1,2,3-trihydroxypropyl) dihydropteridine triphosphate hydrolase (MNXR59688_i), EC 3.5.4.16
   H(+) + H2O + 7,8-dihydroneopterin 3'-triphosphate(4-) ⇌ 2,5-Diamino-6-(5'-triphosphoryl-3',4'-trihydroxy-2'-oxopentyl)- amino-4-oxopyrimidine  (intracellular)
   Genes: Sputcn32_0458
   KEGG R04639

22. 2,5-Diaminopyrimidine nucleoside triphosphate mutase (MNXR59765_i), EC 3.5.4.16
   H(+) + triaminopyrimidine triphosphate ⇌ 2,5-Diamino-6-(5'-triphosphoryl-3',4'-trihydroxy-2'-oxopentyl)- amino-4-oxopyrimidine  (intracellular)
   Genes: Sputcn32_0458
   KEGG R05048

23. GTP 8,9-hydrolase (MNXR59148_i), EC 3.5.4.16
   H(+) + H2O + GTP ⇌ Formamidopyrimidine nucleoside triphosphate  (intracellular)
   Genes: Sputcn32_0458
   KEGG R00428

24. formamidopyrimidine nucleoside triphosphate amidohydrolase (MNXR59764_i), EC 3.5.4.16
   H2O + Formamidopyrimidine nucleoside triphosphate ⇌ 2 H(+) + formate + triaminopyrimidine triphosphate  (intracellular)
   Genes: Sputcn32_0458
   KEGG R05046

25. 2-Amino-4-hydroxy-6-(erythro-1,2,3-trihydroxypropyl) dihydropteridine triphosphate phosphohydrolase (alkaline optimum) (MNXR603_i), EC 3.1.3.1
   3 H2O + 7,8-dihydroneopterin 3'-triphosphate(4-) ⇌ 2 H(+) + 3 phosphate + 7,8-dihydroneopterin  (intracellular)
   Genes: Sputcn32_3163 or Sputcn32_3184
   KEGG R04620

26. 6-carboxy-5,6,7,8-tetrahydropterin ammonia-lyase (MNXR61298_i), EC 4.3.99.3
   H(+) + 6-carboxy-5,6,7,8-tetrahydropterin ⇌ NH4(+) + 7-carboxy-7-deazaguanine  (intracellular)
   Genes: Sputcn32_1855
   KEGG R10002

27. 7-carboxy-7-carbaguanine:ammonia ligase (ADP-forming) (MNXR19155_i), EC 6.3.4.20
   H(+) + H2O + 7-cyano-7-deazaguanine + ADP + phosphate ⇌ NH4(+) + ATP + 7-carboxy-7-deazaguanine  (intracellular)
   Genes: Sputcn32_1854
   KEGG R09978